Archaeal ribosomal proteins in Persicimonas caeni YN101

Genome GCF_007993775.1 (Myxococcota); 3 of 33 orthologous groups present.

- Rpl7Ae, Ribosomal protein L7Ae (RNA K-turn-binding protein) (COG1358): FRD00_RS27005 (WP_141200704.1, 206 aa)
- RPL40A, Ribosomal protein L40E (COG1552): FRD00_RS21630 (WP_141199711.1, 558 aa)
- RPS27A, Ribosomal protein S27E (COG2051): FRD00_RS21350 (WP_141199659.1, 188 aa)
Not found in this genome: RPP1A (COG2058), RPL13 (COG4352), RPL14A (COG2163), RPL15A (COG1632), RPL18A (COG1727), RPL19A (COG2147), RPL20A (COG2157), RPL21A (COG2139), RPL24A (COG2075), RPL30E (COG1911), RPL31A (COG2097), Rpl32e (COG1717), RPL34A (COG2174), Rpl35A (COG2451), RPL43A (COG1997), RPL37A (COG2126), RPL39 (COG2167), RPL42A (COG1631), RPS3A (COG1890), RPS4A (COG1471), RPS6A (COG2125), RPS8A (COG2007), RPS17A (COG1383), RPS19A (COG2238), RPS24A (COG2004), RPS25 (COG4901), RPS26B (COG4830), RPS27ae (COG1998), RPS28A (COG2053), RPS30 (COG4919)
